Organism: Populus trichocarpa
Source: MapMan bin assignment (PLAZA 5.0)

Subgroup 1 (2):
LOC7494091, LOC7457346

Subgroup 2 (3):
- LOC7457775 (protein JOKA2)
- LOC7484413 (protein JOKA2)
- LOC7484412 (protein JOKA2-like)

Subgroup 3 (5):
LOC18104509, LOC7455914, LOC7470219, LOC7491346, LOC7494597

Subgroup 4 (5):
LOC7457839, LOC7462631, LOC7465837, LOC7479342, LOC7496924

MapMan bin: Protein homeostasis > autophagy > phagophore expansion > ATG8-binding cargo receptor activities
Identifier: 19.3.3.1
Parent bin: Protein homeostasis > autophagy > phagophore expansion
Child terms with annotated genes: Protein homeostasis > autophagy > phagophore expansion > ATG8-binding cargo receptor activities > cargo receptor protein (ATI1/2) (2); Protein homeostasis > autophagy > phagophore expansion > ATG8-binding cargo receptor activities > cargo receptor protein (NBR1) (3); Protein homeostasis > autophagy > phagophore expansion > ATG8-binding cargo receptor activities > cargo receptor protein (ATI3) (5); Protein homeostasis > autophagy > phagophore expansion > ATG8-binding cargo receptor activities > cargo receptor protein (PUX7/8/9/13) (5)
